RFC3: predicted functional interactions
Reactome functional interaction network. Organism: Homo sapiens.

- RFC3 has a predicted functional interaction (classifier score) with ACTL6A (0.94), ATAD5 (0.92), CDC45 (0.95), CDC5L (0.90), CDK1 (0.91), CDK2 (0.92), CDK9 (0.89), CHAF1A (0.91), CHAF1B (0.90), DBF4 (0.91), ERCC6L (0.88), GINS1 (0.91), GINS2 (0.91), GINS4 (0.94), HSF1 (0.89), MCM10 (0.95), MCM3 (0.93), MCM4 (0.88), MCM5 (0.90), MCM6 (0.92), MSH2 (0.94), NPM1 (0.90), ORC1 (0.98), ORC6 (0.92), PARPBP (0.90), POLE (0.93), POLE2 (0.92), POLQ (0.89), RAD21 (0.95), RAD51AP1 (0.96), RAD54L (0.92), RECQL4 (0.90), RNASEH2A (0.90), SMARCAD1 (0.88), SMC1A (0.90), SSRP1 (0.96), TRAIP (0.90), TRIM28 (0.92), WDHD1 (0.95), WRNIP1 (0.88), XRCC5 (0.91), XRCC6 (0.91).